4 hydroxyphenylacetate catabolism in Planococcus rifietoensis M8
Subsystem of EMBL GEMs Planococcus rifietoensis M8, a genome-scale metabolic model of Planococcus rifietoensis M8. It holds 6 reactions and 1 gene.
The model file names no subsystems; reactions are grouped by the subsystem or pathway that their identifiers have in BiGG, VMH, KEGG or MetaCyc, so a group may be only a fragment of its pathway.

1. 4 hydroxyphenylacetate 3 monooxygenase FADH2 (4HOXPACMOF), EC 1.14.14.9
   FADH2 + O2 + 4-Hydroxyphenylacetate → FAD + H2O + 3-4-Dihydroxyphenylacetate  (cytosol)

2. 3 4 dihydroxyphenylacetate 2 3 dioxygenase (DHPDO), EC 1.13.11.15
   O2 + 3-4-Dihydroxyphenylacetate → H+ + 2-Hydroxy-5-carboxymethylmuconate-Semialdehyde  (cytosol)

3. 4 carboxy 2 hydroxymuconate 6 semialdehyde dehydrogenase (CMCMSAD), EC 1.2.1.60
   H2O + NAD+ + 2-Hydroxy-5-carboxymethylmuconate-Semialdehyde → 2 H+ + NADH + 5-Carboxymethyl-2-hydroxymuconate  (cytosol)

4. 5 carboxy 2 oxohept 3 enedioate decarboxylation (OPTCCL)
   H+ + 5-Carboxy-2-oxohept-3-enedioate → CO2 + 2-Hydroxyhepta-2-4-dienedioate  (cytosol)
   Genes: WP_058383374.1

5. 2hh24dd hydratase (2HH24DDH)
   H2O + 2-Hydroxyhepta-2-4-dienedioate → 4-Hydroxy-2-ketopimelate  (cytosol)

6. 4h2kpi Lyase (4H2KPILY), EC 4.1.2.52
   4-Hydroxy-2-ketopimelate → Pyruvate + Succinic semialdehyde  (cytosol)